# RNA biosynthesis > RNA polymerase II-dependent transcription > transcription co-activation > MEDIATOR complex > middle module > component MED7

Organism: Manihot esculenta
Source: MapMan bin assignment (MapMan store resource 540)

Genes assigned to this bin (1):
- LOC110620039 (mediator of RNA polymerase II transcription subunit 7a)

Identifier: 15.3.4.4.2.2
Parent bin: RNA biosynthesis > RNA polymerase II-dependent transcription > transcription co-activation > MEDIATOR complex > middle module
